A KEGG organism pathway
Organism: Caldisphaera lagunensis (Prokaryotes > Archaea > Thermoproteota > Caldisphaera)
Genes are placed on KEGG's reference pathway by orthology. The organism may not use every step.

## Interactions and regulation (reference wiring, genes placed by orthology)
- Calag_0206 [MMAB] activates Cob(II)alamin by binding.
- Cobamide coenzyme binds Calag_0474 [MMAA].

## Genes
- Calag_0206: ATP:cob(I)alamin adenosyltransferase [K00798; EC 2.5.1.17]
- Calag_0474: LAO/AO transport system ATPase [K07588; EC 3.6.5.-]

This pathway is Cobalamin transport and metabolism - Caldisphaera lagunensis.
KEGG pathway clg04980
Class: Organismal Systems > Digestive system
